Organism: Theobroma cacao
Source: CocoaCyc enzyme list, placed on PMN pathways by enzyme name (computationally predicted pathway/genome database)

Reaction steps:
1. ATP + L-methionine + H2O => S-adenosyl-L-methionine + phosphate + diphosphate (EC 2.5.1.6)
   enzyme: methionine adenosyltransferase, encoded by Thecc.05G328200, Thecc.01G322800, Thecc.05G068700, Thecc.04G311300
2. S-adenosyl-L-methionine => H+ + S-methyl-5'-thioadenosine + 1-aminocyclopropane-1-carboxylate (EC 4.4.1.14)
   enzyme: 1-aminocyclopropane-1-carboxylate synthase, encoded by Thecc.09G093400, Thecc.01G078000, Thecc.03G265000, Thecc.03G162800, Thecc.03G286200, Thecc.01G353000, Thecc.08G082900
3. H+ + L-ascorbate + 1-aminocyclopropane-1-carboxylate + dioxygen => 2 H2O + ethene + dehydroascorbate + hydrogen cyanide + CO2 (EC 1.14.17.4)
   enzyme: 1-aminocyclopropane-1-carboxylate oxidase, encoded by Thecc.01G061500, Thecc.08G132600, Thecc.01G061600, Thecc.01G182600, Thecc.03G247500, Thecc.09G091500, Thecc.09G091600, Thecc.03G247300, Thecc.01G061400, Thecc.09G114700, Thecc.06G229700, Thecc.06G098700

Genes (23): Thecc.05G328200, Thecc.01G322800, Thecc.05G068700, Thecc.04G311300, Thecc.09G093400, Thecc.01G078000, Thecc.03G265000, Thecc.03G162800, Thecc.03G286200, Thecc.01G353000, Thecc.08G082900, Thecc.01G061500, Thecc.08G132600, Thecc.01G061600, Thecc.01G182600, Thecc.03G247500, Thecc.09G091500, Thecc.09G091600, Thecc.03G247300, Thecc.01G061400, Thecc.09G114700, Thecc.06G229700, Thecc.06G098700

Pathway name: ethylene biosynthesis I (plants)

Identifier: ETHYL-PWY
Synonyms: ethene biosynthesis from methionine
Pathway class: Ethene Biosynthesis
Evidence in the reference record: experimental
References: PMID 19947911

Summary (from the reference record of this pathway):
General Information: Bacteria, fungi, and plants produce ethylene. In plants, ethylene is an important hormone that regulates plant growth and development. It is well-known as a fruit-ripening hormone and is biologically active in trace amounts. Ethylene also plays a general role as a growth inhibitor in promoting leaf and flower senescence and abscission. In plants, methionine is the only known precursor of ethylene biosynthesis. Ethylene is synthesized from methionine through intermediates S-adenosyl-methionine (SAM) and aminocyclopropane-carboxylate (ACC). Ethylene synthesis can be induced by environmental stress and other plant growth hormones such as auxin. Its production and action can be inhibited by specific ethylene inhibitors such as silver and high concentration of CO2.
